EMBL GEMs Prevotella fusca JCM 17724 W1435: Glutamate metabolism
Organism: Prevotella fusca JCM 17724 W1435
5 reactions and 5 genes.
The model file names no subsystems; reactions are grouped by the subsystem or pathway that their identifiers have in BiGG, VMH, KEGG or MetaCyc, so a group may be only a fragment of its pathway.

reaction | equation | compartment | EC | gene rule | PMID
Glutaminase | L-Glutamine + H2O -> L-Glutamate + Ammonium | periplasm | 6.3.5.5 | WP_050696293.1 | -
Glutamine synthetase | ATP + L-Glutamate + Ammonium -> ADP + L-Glutamine + H+ + Phosphate | cytosol | 6.3.1.2 | WP_025078334.1 or WP_050696104.1 | -
Glutaminase | L-Glutamine + H2O -> L-Glutamate + Ammonium | cytosol | 6.3.5.5 | WP_025077644.1 | -
Glutamate dehydrogenase  NAD | L-Glutamate + H2O + NAD+ -> 2-Oxoglutarate + H+ + NADH + Ammonium | cytosol | 1.4.1.4 | WP_050696010.1 | -
Glutamate dehydrogenase (NADP) | L-Glutamate + H2O + NADP+ <-> 2-Oxoglutarate + H+ + NADPH + Ammonium | cytosol | 1.4.1.4 | WP_050696010.1 | -

Genes: WP_025078334.1, WP_050696104.1, WP_050696010.1, WP_025077644.1, WP_050696293.1